CTP biosynthesis via de novo pathway in Caulobacter henricii

Class: Pyrimidine metabolism. Proteins placed by automatic annotation (unreviewed entries).

Sub-pathway: UDP from UMP (UMPK route)
Step 1 of 1: UMP kinase (EC 2.7.4.22). Genes: pyrH (AQ619_08630, A0A0P0NZ44)
  UMP + ATP = UDP + ADP [RHEA:24400]

Sub-pathway: CTP from UDP
Step 2 of 2: CTP synthase (glutamine hydrolyzing) (EC 6.3.4.2). Genes: pyrG (AQ619_08935, A0A0P0NZI5)
  UTP + L-glutamine + ATP + H2O = CTP + L-glutamate + ADP + phosphate + 2 H(+) [RHEA:26426]
  UTP + NH4(+) + ATP = CTP + ADP + phosphate + 2 H(+) [RHEA:16597]
  L-glutamine + H2O = L-glutamate + NH4(+) [RHEA:15889]
